# Integrated stress response (ISR) signaling pathway - Leptothrix cholodnii
KEGG pathway lch04156
Organism: Leptothrix cholodnii (Prokaryotes > Bacteria > Betaproteobacteria > Leptothrix)
Genes are placed on KEGG's reference pathway by orthology. The organism may not use every step.
Class: Cellular Processes > Cell growth and death

Genes
Lcho_0551: heat shock protein Hsp90 [K04079]
Lcho_R0007: tRNA-Met [K14230]
Lcho_R0052: tRNA-Met [K14230]
Lcho_R0054: tRNA-Met [K14230]
Lcho_2576: chaperone protein DnaK [K04043]
Lcho_0483: chaperonin GroEL [K04077; EC 5.6.1.7]
Lcho_2920: ChaC family protein [K07232; EC 4.3.2.7]
